Organism: Lautropia mirabilis ATCC 51599
Category: Metabolic
Propagated by homology from PW001019

## Description
Fatty acid oxidation is also known as beta-oxidation. Fatty acids are an important energy source because they are anhydrous and can be reduced. Fatty acids are good sources of energy as they yield more energy than carbohydrates. The fatty acid oxidation pathway degrades fatty acids into acetyl-CoA under anaerobic and aerobic conditions. Enzymes of this pathway can process short and long chain fatty acids. The first step in the pathway is the conversion of acyl-CoA to enoyl-CoA. The pathway continues in a cycle, each turn removing two carbon atoms from the input acyl-CoA to produce acetyl-CoA. Each turn also produces NADH.

## Reactions among these elements
1. Hexanoyl-CoA + Hydrogen Ion + an oxidized electron-transfer flavoprotein  => Reduced electron-transfer flavoprotein + (2E)-Hexenoyl-CoA

## Proteins
Long-chain-fatty-acid--CoA ligase; acetyl-CoA C-acetyltransferase

## Genes in the diagram
HMPREF0551_2664, HMPREF0551_0005, HMPREF0551_2257, HMPREF0551_2002

## Compounds and other labels in the diagram
(2E)-Hexenoyl-CoA; 3-Hydroxyhexanoyl-CoA; 3-Oxohexanoyl-CoA; Acetyl-CoA; Adenosine monophosphate; Adenosine triphosphate; an oxidized electron-transfer flavoprotein ; Butyryl-CoA; Caproic acid; Coenzyme A; Fatty acid; Hexanoyl-CoA; Hydrogen Ion; NAD; NADH; Protein; Reduced electron-transfer flavoprotein; Water

Pathway: Fatty Acid Oxidation (Hexanoate) (PW384271)